Protoporphyrin-IX biosynthesis in Cupriavidus plantarum

Class: Porphyrin-containing compound metabolism. Proteins placed by automatic annotation (unreviewed entries).

Sub-pathway: 5-aminolevulinate from L-glutamyl-tRNA(Glu)
Step 1 of 2: glutamyl-tRNA reductase (EC 1.2.1.70). Genes: hemA (C7419_107150, A0A316EKW1)
  (S)-4-amino-5-oxopentanoate + tRNA(Glu) + NADP(+) = L-glutamyl-tRNA(Glu) + NADPH + H(+) [RHEA:12344]
Step 2 of 2: glutamate-1-semialdehyde 2,1-aminomutase (EC 5.4.3.8). Genes: hemL (C7419_101374, A0A316EYJ0)
  (S)-4-amino-5-oxopentanoate = 5-aminolevulinate [RHEA:14265]

Sub-pathway: coproporphyrinogen-III from 5-aminolevulinate
Step 1 of 4: porphobilinogen synthase (EC 4.2.1.24). Genes: C7419_10754 (A0A316EL87)
  2 5-aminolevulinate = porphobilinogen + 2 H2O + H(+) [RHEA:24064]
Step 2 of 4: hydroxymethylbilane synthase (EC 2.5.1.61). Genes: hemC (C7419_1012225, A0A316FL02)
  4 porphobilinogen + H2O = hydroxymethylbilane + 4 NH4(+) [RHEA:13185]
Step 4 of 4: uroporphyrinogen decarboxylase (EC 4.1.1.37). Genes: hemE (C7419_108127, A0A316EK47)
  uroporphyrinogen III + 4 H(+) = coproporphyrinogen III + 4 CO2 [RHEA:19865]

Sub-pathway: protoporphyrinogen-IX from coproporphyrinogen-III (AdoMet route)
Step 1 of 1: coproporphyrinogen dehydrogenase (EC 1.3.98.3). Genes: C7419_108105 (A0A316F5G5)
  coproporphyrinogen III + 2 S-adenosyl-L-methionine = protoporphyrinogen IX + 2 5'-deoxyadenosine + 2 L-methionine + 2 CO2 [RHEA:15425]

Sub-pathway: protoporphyrinogen-IX from coproporphyrinogen-III (O2 route)
Step 1 of 1: coproporphyrinogen oxidase (EC 1.3.3.3). Genes: hemF (C7419_101493, A0A316EXQ6)
  coproporphyrinogen III + O2 + 2 H(+) = protoporphyrinogen IX + 2 CO2 + 2 H2O [RHEA:18257]

Sub-pathway: protoporphyrin-IX from protoporphyrinogen-IX
Step 1 of 1. Genes: C7419_103471 (A0A316ESR0), C7419_101131 (A0A316EU27)
  protoporphyrinogen IX + 3 A = protoporphyrin IX + 3 AH2 [RHEA:62000]
